ROS detoxification in Flaviflexus massiliensis SIT4
Subsystem of AGORA2 Flaviflexus massiliensis SIT4, a genome-scale metabolic model of Flaviflexus massiliensis SIT4, version 2.01. It holds 3 reactions and 3 genes.

1. Superoxide Dismutase, EC 1.15.1.1
   2 H+ + 2 superoxide → Hydrogen peroxide + O2  (cytosol)
   Genes: BN1241_RS10420

2. hydrogen peroxide reductase (thioredoxin), EC 1.11.1.7
   Hydrogen peroxide + Reduced thioredoxin → 2 H2O + Oxidized thioredoxin  (cytosol)
   Genes: BN1241_RS03185

3. Hydrogen-Peroxide:Hydrogen-Peroxide Oxidoreductase Ec:1.11.1.6
   2 Hydrogen peroxide → 2 H2O + O2  (cytosol)
   Genes: BN1241_RS00580